# C8orf82
Organism: Homo sapiens
Evidence: text mining, prediction, high-throughput screens or automatic expansion of pathway diagrams; not curated as such by hand
Identifier: Q6P1X6
Protein name: UPF0598 protein C8orf82

Text-mined or predicted regulation:
Transcription factors without a cited paper, each regulates transcription of C8orf82: E2F4 [HOCOMOCO, JASPAR, PAZAR, DoRothEA confidence C]; EGR1, ETS1, HNF4A, MITF, TFAP2C [PAZAR, DoRothEA confidence D]

Intercellular roles and location: intracellular